Glutathione metabolism in Equus asinus

Class: Sulfur metabolism. Proteins placed by automatic annotation (unreviewed entries).

Member: gamma-glutamyltransferase (EC 2.3.2.2); glutathione gamma-glutamate hydrolase (EC 3.4.19.13); leukotriene-C4 hydrolase (EC 3.4.19.14). Genes: GGT5 (A0A8C4KV39)
  an N-terminal (5-L-glutamyl)-[peptide] + an alpha-amino acid = 5-L-glutamyl amino acid + an N-terminal L-alpha-aminoacyl-[peptide] [RHEA:23904]
  glutathione + H2O = L-cysteinylglycine + L-glutamate [RHEA:28807]
  an S-substituted glutathione + H2O = an S-substituted L-cysteinylglycine + L-glutamate [RHEA:59468]
  leukotriene C4 + H2O = leukotriene D4 + L-glutamate [RHEA:31563]
  S-[(2E,6E,10E)-geranylgeranyl]-L-glutathione + H2O = S-[(2E,6E,10E)-geranylgeranyl]-L-cysteinylglycine + L-glutamate [RHEA:65120]
Member: glutathione gamma-glutamate hydrolase (EC 3.4.19.13); gamma-glutamyltransferase (EC 2.3.2.2). Genes: GGT1 (A0A8C4KS57)
  glutathione + H2O = L-cysteinylglycine + L-glutamate [RHEA:28807]
  an S-substituted glutathione + H2O = an S-substituted L-cysteinylglycine + L-glutamate [RHEA:59468]
  an N-terminal (5-L-glutamyl)-[peptide] + an alpha-amino acid = 5-L-glutamyl amino acid + an N-terminal L-alpha-aminoacyl-[peptide] [RHEA:23904]
Member: glutathione gamma-glutamate hydrolase (EC 3.4.19.13); gamma-glutamyltransferase (EC 2.3.2.2). Genes: GGT7 (A0A8C4LL35)
  an S-substituted glutathione + H2O = an S-substituted L-cysteinylglycine + L-glutamate [RHEA:59468]
  an N-terminal (5-L-glutamyl)-[peptide] + an alpha-amino acid = 5-L-glutamyl amino acid + an N-terminal L-alpha-aminoacyl-[peptide] [RHEA:23904]
  glutathione + H2O = L-cysteinylglycine + L-glutamate [RHEA:28807]
Other members. Genes: GGT1 (A0A8C4KTR3)
